S-adenosylmethioninamine biosynthesis in Sporothrix brasiliensis 5110

Class: Amine and polyamine biosynthesis. Proteins placed by automatic annotation (unreviewed entries).

Other members. Genes: SPBR_02594 (A0A0C2F0N5)
